Carbon fixation in photosynthetic organisms - Acetomicrobium mobile
KEGG pathway amo00710
Organism: Acetomicrobium mobile (Prokaryotes > Bacteria > Synergistota > Acetomicrobium)
Genes are placed on KEGG's reference pathway by orthology. The organism may not use every step.
Class: Metabolism > Energy metabolism

[Reductive pentose phosphate cycle (Calvin cycle) (module M00165, partly present)]
(1) CO2 + D-Ribulose 1,5-bisphosphate => 3-Phospho-D-glycerate. Reaction R00024. No gene is listed for this step.
(2) 3-Phospho-D-glycerate => 3-Phospho-D-glyceroyl phosphate. ATP + 3-Phospho-D-glycerate <=> ADP + 3-Phospho-D-glyceroyl phosphate (R01512, EC 2.7.2.3). Catalysed by phosphoglycerate kinase: Anamo_0864.
(3) 3-Phospho-D-glyceroyl phosphate => D-Glyceraldehyde 3-phosphate. D-Glyceraldehyde 3-phosphate + Orthophosphate + NAD+ <=> 3-Phospho-D-glyceroyl phosphate + NADH + H+ (R01061, EC 1.2.1.12). Catalysed by glyceraldehyde 3-phosphate dehydrogenase (phosphorylating): Anamo_0865.
(4) D-Glyceraldehyde 3-phosphate <=> Glycerone phosphate (R01015, EC 5.3.1.1). Catalysed by triosephosphate isomerase (TIM): Anamo_0863.
(5) D-Glyceraldehyde 3-phosphate + Glycerone phosphate => D-Fructose 1,6-bisphosphate. D-Fructose 1,6-bisphosphate <=> Glycerone phosphate + D-Glyceraldehyde 3-phosphate (R01068, EC 4.1.2.13). Catalysed by fructose-bisphosphate aldolase, class II: Anamo_0551.
(6) D-Fructose 1,6-bisphosphate => D-Fructose 6-phosphate. D-Fructose 1,6-bisphosphate + H2O <=> D-Fructose 6-phosphate + Orthophosphate (R00762, EC 3.1.3.11). Catalysed by fructose-1,6-bisphosphatase II: Anamo_0646.
(7) D-Fructose 6-phosphate + D-Glyceraldehyde 3-phosphate <=> D-Erythrose 4-phosphate + D-Xylulose 5-phosphate (R01067, EC 2.2.1.1). Catalysed by transketolase: Anamo_0408, Anamo_0558, Anamo_0557.
(8) D-Erythrose 4-phosphate + Glycerone phosphate => Sedoheptulose 1,7-bisphosphate. Sedoheptulose 1,7-bisphosphate <=> Glycerone phosphate + D-Erythrose 4-phosphate (R01829, EC 4.1.2.13). Catalysed by fructose-bisphosphate aldolase, class II: Anamo_0551.
(9) From the product of step 7: D-Erythrose 4-phosphate + D-Fructose 6-phosphate => Sedoheptulose 7-phosphate + D-Glyceraldehyde 3-phosphate. Sedoheptulose 7-phosphate + D-Glyceraldehyde 3-phosphate <=> D-Erythrose 4-phosphate + D-Fructose 6-phosphate (R08575, EC 2.2.1.2). Catalysed by transaldolase: Anamo_1521.
(10) From the product of step 8: Sedoheptulose 1,7-bisphosphate => Sedoheptulose 7-phosphate. Reaction R01845. No gene is listed for this step.
(11) Sedoheptulose 7-phosphate + D-Glyceraldehyde 3-phosphate <=> D-Ribose 5-phosphate + D-Xylulose 5-phosphate (R01641, EC 2.2.1.1). Catalysed by transketolase: Anamo_0408, Anamo_0558, Anamo_0557.
(12) D-Ribose 5-phosphate => D-Ribulose 5-phosphate. Reaction R01056. No gene is listed for this step.
(13) From the product of step 11: D-Xylulose 5-phosphate => D-Ribulose 5-phosphate. D-Ribulose 5-phosphate <=> D-Xylulose 5-phosphate (R01529, EC 5.1.3.1). Catalysed by ribulose-phosphate 3-epimerase: Anamo_1783.
(14) D-Ribulose 5-phosphate => D-Ribulose 1,5-bisphosphate. Reaction R01523. No gene is listed for this step.

[Further reactions]
Pyruvate => Phosphoenolpyruvate. ATP + Pyruvate + Orthophosphate <=> AMP + Phosphoenolpyruvate + Diphosphate (R00206, EC 2.7.9.1). Catalysed by pyruvate, orthophosphate dikinase: Anamo_0090.
Oxaloacetate => Phosphoenolpyruvate. ATP + Oxaloacetate <=> ADP + Phosphoenolpyruvate + CO2 (R00341, EC 4.1.1.49). Catalysed by phosphoenolpyruvate carboxykinase (ATP): Anamo_1321.
